Organism: Vanilla planifolia
Source: MapMan bin assignment (PLAZA 5.0)

Genes assigned to this bin (1):
- HPP92_020134

MapMan bin: Protein modification > glycosylation > N-linked glycosylation > dolichol-phosphate-linked oligosaccharide precursor assembly > alpha-1,2-mannosyltransferase (ALG11)
Identifier: 18.1.1.4.5
Parent bin: Protein modification > glycosylation > N-linked glycosylation > dolichol-phosphate-linked oligosaccharide precursor assembly
